Organism: Sulfobacillus acidophilus DSM 10332. Proteins placed by automatic annotation (unreviewed entries).

Other members. Genes: Sulac_0095 (G8TVM9)

Pathway: acetoin degradation (ketone degradation) in Sulfobacillus acidophilus DSM 10332.
